Organism: Corynebacterium spheniscorum. Proteins placed by automatic annotation (unreviewed entries).

Sub-pathway: D-ribose 5-phosphate from beta-D-ribopyranose
Step 2 of 2: ribokinase (EC 2.7.1.15). Genes: rbsK (SAMN05660282_00486, A0A1I2QS25)
  D-ribose + ATP = D-ribose 5-phosphate + ADP + H(+) [RHEA:13697]

Pathway: D-ribose degradation (carbohydrate metabolism) in Corynebacterium spheniscorum.
